# Valine, leucine and isoleucine biosynthesis - Babylonia areolata (ivory shell)
KEGG pathway barl00290
Organism: Babylonia areolata (ivory shell) (Eukaryotes > Animals > other Protostomes > Mollusks)
Genes are placed on KEGG's reference pathway by orthology. The organism may not use every step.
Only part of this genome's gene assignments is listed here.
Class: Metabolism > Amino acid metabolism

Reactions:
3-Methyl-2-oxobutanoic acid => L-Valine. L-Valine + 2-Oxoglutarate <=> 3-Methyl-2-oxobutanoic acid + L-Glutamate (R01214, EC 2.6.1.42). Catalysed by branched-chain amino acid aminotransferase: 143286597.
(S)-3-Methyl-2-oxopentanoic acid => L-Isoleucine. L-Isoleucine + 2-Oxoglutarate <=> (S)-3-Methyl-2-oxopentanoic acid + L-Glutamate (R02199, EC 2.6.1.42). Catalysed by branched-chain amino acid aminotransferase: 143286597.
L-Threonine => 2-Oxobutanoate. L-Threonine <=> 2-Oxobutanoate + Ammonia (R00996, EC 4.3.1.19). Catalysed by threonine dehydratase: 143280058; L-serine/L-threonine ammonia-lyase: 143288547.
L-Leucine <=> 4-Methyl-2-oxopentanoate. L-Leucine + 2-Oxoglutarate <=> 4-Methyl-2-oxopentanoate + L-Glutamate (R01090, EC 2.6.1.42). Catalysed by branched-chain amino acid aminotransferase: 143286597.
